One subsystem of EMBL GEMs Dokdonella koreensis DS 123, a genome-scale metabolic model of Dokdonella koreensis DS 123: 4 reactions and 1 gene.
The model file names no subsystems; reactions are grouped by the subsystem or pathway that their identifiers have in BiGG, VMH, KEGG or MetaCyc, so a group may be only a fragment of its pathway.

reaction | equation | compartment | EC | gene rule | PMID
Benzoylsuccinyl-CoA thiolase | Coenzyme A + 4 H+ + O-Succinylbenzoyl-CoA <-> Succinyl-CoA + Benzoyl-CoA | cytosol | - | - | -
Succinyl:benzoate CoA transferase | 4 H+ + Succinyl-CoA + Benzoate <-> Succinate + Benzoyl-CoA | cytosol | - | - | -
Benzaldehyde dehydrogenase | H2O + Nicotinamide adenine dinucleotide + Benzaldehyde -> 2 H+ + Nicotinamide adenine dinucleotide - reduced + Benzoate | cytosol | 1.2.1.29 | WP_067645854.1 | -
VNDH 2 | H2O + Nicotinamide adenine dinucleotide + 4-Hydroxybenzaldehyde -> 4-Hydroxybenzoate + 2 H+ + Nicotinamide adenine dinucleotide - reduced | cytosol | 1.2.1.64 | WP_067645854.1 | -

Subsystem: Aromatic Compound degradation